# Homologous recombination - Agrobacterium salinitolerans
KEGG pathway asal03440
Organism: Agrobacterium salinitolerans (Prokaryotes > Bacteria > Alphaproteobacteria > Agrobacterium)
Projected from a reference pathway through KEGG orthologs, so not all of it need apply to this organism.
Only part of this genome's gene assignments is listed here.
Class: Genetic Information Processing > Replication and repair

[Genes]
* pnp (CFBP5507_13360): polyribonucleotide nucleotidyltransferase [K00962; EC 2.7.7.8]
* ruvC (CFBP5507_20520): crossover junction endodeoxyribonuclease RuvC [K01159; EC 3.1.21.10]
* dnaG (CFBP5507_09595): DNA primase [K02316; EC 2.7.7.101]
* polA (CFBP5507_13490): DNA polymerase I [K02335; EC 2.7.7.7]
* dnaE (CFBP5507_04860): DNA polymerase III subunit alpha [K02337; EC 2.7.7.7]
* dnaN (CFBP5507_14445): DNA polymerase III subunit beta [K02338; EC 2.7.7.7]
* holA (CFBP5507_12540): DNA polymerase III subunit delta [K02340; EC 2.7.7.7]
* dnaQ (CFBP5507_12995): DNA polymerase III subunit epsilon [K02342; EC 2.7.7.7]
* ruvA (CFBP5507_20525): Holliday junction branch migration protein RuvA [K03550]
* ruvB (CFBP5507_20530): holliday junction DNA helicase RuvB [K03551; EC 5.6.2.4]
* recA (CFBP5507_08280): recombination protein RecA [K03553]
* recX (CFBP5507_18825): regulatory protein [K03565]
* recO (CFBP5507_03345): DNA repair protein RecO (recombination protein O) [K03584]
* recF (CFBP5507_13320): DNA replication and repair protein RecF [K03629]
* recN (CFBP5507_09215): DNA repair protein RecN (Recombination protein N) [K03631]
* recQ (CFBP5507_13265): ATP-dependent DNA helicase RecQ [K03654; EC 5.6.2.4]
* recG (CFBP5507_07520): ATP-dependent DNA helicase RecG [K03655; EC 5.6.2.4]
* CFBP5507_11900: primosomal protein N' [K04066; EC 5.6.2.4]
* recR (CFBP5507_13410): recombination protein RecR [K06187]
* recJ (CFBP5507_06610): single-stranded-DNA-specific exonuclease [K07462; EC 3.1.-.-]
* addA (CFBP5507_13085): ATP-dependent helicase/nuclease subunit A [K16898; EC 5.6.2.4, 3.1.-.-]
* addB (CFBP5507_13090): ATP-dependent helicase/nuclease subunit B [K16899; EC 5.6.2.4, 3.1.-.-]
